Pyruvate metabolism - Paralcaligenes sp. KSB-10
KEGG pathway park00620
Organism: Paralcaligenes sp. KSB-10 (Prokaryotes > Bacteria > Betaproteobacteria > Paralcaligenes)
Genes are placed on KEGG's reference pathway by orthology. The organism may not use every step.
Class: Metabolism > Carbohydrate metabolism

[Pyruvate oxidation, pyruvate => acetyl-CoA (module M00307, complete in this genome)]
Step 1: Pyruvate + Thiamin diphosphate => 2-(alpha-Hydroxyethyl)thiamine diphosphate. Pyruvate + Thiamin diphosphate <=> 2-(alpha-Hydroxyethyl)thiamine diphosphate + CO2 (R00014, EC 1.2.4.1). Catalysed by pyruvate dehydrogenase E1 component: mdeB (LSG25_10110), aceE (LSG25_03085).
Step 2: 2-(alpha-Hydroxyethyl)thiamine diphosphate + Enzyme N6-(lipoyl)lysine <=> [Dihydrolipoyllysine-residue acetyltransferase] S-acetyldihydrolipoyllysine + Thiamin diphosphate (R03270, EC 1.2.4.1). Catalysed by pyruvate dehydrogenase E1 component: mdeB, aceE.
Step 3: [Dihydrolipoyllysine-residue acetyltransferase] S-acetyldihydrolipoyllysine <=> Acetyl-CoA + Enzyme N6-(dihydrolipoyl)lysine. Acetyl-CoA + Enzyme N6-(dihydrolipoyl)lysine <=> CoA + [Dihydrolipoyllysine-residue acetyltransferase] S-acetyldihydrolipoyllysine (R02569, EC 2.3.1.12). Catalysed by pyruvate dehydrogenase E2 component (dihydrolipoyllysine-residue acetyltransferase): aceF (LSG25_03080).
Alternative to steps 1-3: Pyruvate => Acetyl-CoA. Pyruvate + CoA + NAD+ <=> Acetyl-CoA + CO2 + NADH + H+ (R00209, EC 1.2.1.104). Catalysed by pyruvate dehydrogenase E1 component: mdeB, aceE; dihydrolipoyl dehydrogenase: lpdA (LSG25_09045), lpdA (LSG25_03075), LSG25_03115; pyruvate dehydrogenase E2 component (dihydrolipoyllysine-residue acetyltransferase): aceF.
Step 4: Enzyme N6-(dihydrolipoyl)lysine <=> Enzyme N6-(lipoyl)lysine. Enzyme N6-(dihydrolipoyl)lysine + NAD+ <=> Enzyme N6-(lipoyl)lysine + NADH + H+ (R07618, EC 1.8.1.4). Catalysed by dihydrolipoyl dehydrogenase: lpdA, LSG25_03115.

[CAM (Crassulacean acid metabolism), dark (module M00168, complete in this genome)]
Step 1: Phosphoenolpyruvate + CO2 => Oxaloacetate. Orthophosphate + Oxaloacetate <=> H2O + Phosphoenolpyruvate + CO2 (R00345, EC 4.1.1.31). Catalysed by phosphoenolpyruvate carboxylase: ppc (LSG25_18585).
Step 2: Oxaloacetate <=> (S)-Malate. (S)-Malate + NAD+ <=> Oxaloacetate + NADH + H+ (R00342, EC 1.1.1.37). Catalysed by malate dehydrogenase: LSG25_09100.

[Further reactions]
(S)-Malate <=> Pyruvate + CO2. (S)-Malate + NADP+ <=> Pyruvate + CO2 + NADPH + H+ (R00216, EC 1.1.1.40). Catalysed by malate dehydrogenase (oxaloacetate-decarboxylating)(NADP+): LSG25_09060, LSG25_10740.
Acetyl-CoA <=> Acetyl phosphate. Acetyl-CoA + Orthophosphate <=> CoA + Acetyl phosphate (R00230, EC 2.3.1.8). Catalysed by phosphate acetyltransferase: pta (LSG25_08800).
Pyruvate <=> Phosphoenolpyruvate. ATP + Pyruvate + H2O <=> AMP + Phosphoenolpyruvate + Orthophosphate (R00199, EC 2.7.9.2). Catalysed by pyruvate, water dikinase: ppsA (LSG25_02945).
Phosphoenolpyruvate => Pyruvate. ATP + Pyruvate <=> ADP + Phosphoenolpyruvate (R00200, EC 2.7.1.40). Catalysed by pyruvate kinase: pyk (LSG25_15535), pyk (LSG25_00055).
Acetyl phosphate => Acetate. Acetyl phosphate + H2O <=> Acetate + Orthophosphate (R00317, EC 3.6.1.7). Catalysed by acylphosphatase: LSG25_02775.
Acetate <=> Acetyl-CoA. ATP + Acetate + CoA <=> ADP + Acetyl-CoA + Orthophosphate (R00229, EC 6.2.1.13). Catalysed by acetate---CoA ligase (ADP-forming): LSG25_09435, LSG25_04870.
Acetate <=> Acetyl adenylate. ATP + Acetate <=> Diphosphate + Acetyl adenylate (R00316, EC 6.2.1.1). Catalysed by acetyl-CoA synthetase: LSG25_06235, acs (LSG25_06345), LSG25_04915.
Acetyl adenylate <=> Acetyl-CoA. Acetyl adenylate + CoA <=> AMP + Acetyl-CoA (R00236, EC 6.2.1.1). Catalysed by acetyl-CoA synthetase: LSG25_06235, acs, LSG25_04915.
Acetyl-CoA => Acetoacetyl-CoA. 2 Acetyl-CoA <=> CoA + Acetoacetyl-CoA (R00238, EC 2.3.1.9). Catalysed by acetyl-CoA C-acetyltransferase: LSG25_05975, LSG25_15295, LSG25_15385, LSG25_03175.
Acetyl-CoA => (S)-Malate. (S)-Malate + CoA <=> Acetyl-CoA + H2O + Glyoxylate (R00472, EC 2.3.3.9). Catalysed by malate synthase: LSG25_15540.
Pyruvate => Oxaloacetate. ATP + Pyruvate + HCO3- <=> ADP + Orthophosphate + Oxaloacetate (R00344, EC 6.4.1.1). Catalysed by pyruvate carboxylase subunit A: LSG25_13880.
Acetyl-CoA => Malonyl-CoA. ATP + Acetyl-CoA + HCO3- <=> ADP + Orthophosphate + Malonyl-CoA (R00742, EC 6.4.1.2). Catalysed by acetyl-CoA carboxylase, biotin carboxylase subunit: LSG25_06075, accC (LSG25_11925); acetyl-CoA carboxylase carboxyl transferase subunit alpha: LSG25_06770; acetyl-CoA carboxylase carboxyl transferase subunit beta: accD (LSG25_06585); acetyl-CoA carboxylase biotin carboxyl carrier protein: LSG25_06080, accB (LSG25_11930).
Acetyl-CoA <=> Acetate. Acetyl-CoA + Propanoate <=> Acetate + Propanoyl-CoA (R00928, EC 2.8.3.1). Catalysed by propionate CoA-transferase: LSG25_06700.
Acetyl-CoA => alpha-Isopropylmalate. alpha-Isopropylmalate + CoA <=> Acetyl-CoA + 3-Methyl-2-oxobutanoic acid + H2O (R01213, EC 2.3.3.13). Catalysed by 2-isopropylmalate synthase: leuA (LSG25_15235).
(R)-Lactate => Pyruvate. (R)-Lactate + 2 Ferricytochrome c <=> Pyruvate + 2 Ferrocytochrome c + 2 H+ (R00197, EC 1.1.2.4). Catalysed by D-lactate dehydrogenase (cytochrome): LSG25_00200.
Phosphoenolpyruvate => Pyruvate. Nucleoside triphosphate + Pyruvate <=> NDP + Phosphoenolpyruvate (R02320, EC 2.7.1.40). Catalysed by pyruvate kinase: pyk.
Oxaloacetate <=> Phosphoenolpyruvate. GTP + Oxaloacetate <=> GDP + Phosphoenolpyruvate + CO2 (R00431, EC 4.1.1.32). Catalysed by phosphoenolpyruvate carboxykinase (GTP): LSG25_11630.
Oxaloacetate <=> Phosphoenolpyruvate. ITP + Oxaloacetate <=> IDP + Phosphoenolpyruvate + CO2 (R00726, EC 4.1.1.32). Catalysed by phosphoenolpyruvate carboxykinase (GTP): LSG25_11630.
(S)-Malate <=> Fumarate. (S)-Malate <=> Fumarate + H2O (R01082, EC 4.2.1.2). Catalysed by fumarate hydratase, class I: LSG25_07875, LSG25_20085; fumarate hydratase, class II: fumC (LSG25_02255).
Fumarate => Succinate. Quinone + Succinate <=> Hydroquinone + Fumarate (R02164, EC 1.3.5.1). Catalysed by succinate dehydrogenase flavoprotein subunit: LSG25_12730; succinate dehydrogenase iron-sulfur subunit: LSG25_12755; succinate dehydrogenase subunit C: LSG25_12750; succinate dehydrogenase subunit D: sdhC (LSG25_12745).
(S)-Lactate => Pyruvate. (S)-Lactate + 2 Ferricytochrome c <=> Pyruvate + 2 Ferrocytochrome c + 2 H+ (R00196, EC 1.1.2.3). Catalysed by L-lactate dehydrogenase (cytochrome): LSG25_09455, LSG25_13725, LSG25_13820, LSG25_13965, LSG25_02325.
Acetaldehyde <=> Acetate. Acetaldehyde + NAD+ + H2O <=> Acetate + NADH + H+ (R00710, EC 1.2.1.3). Catalysed by aldehyde dehydrogenase (NAD+): LSG25_10700.
Acetaldehyde <=> Acetate. Acetaldehyde + NADP+ + H2O <=> Acetate + NADPH + H+ (R00711, EC 1.2.1.-). Catalysed by aldehyde dehydrogenase: LSG25_14930.
Ethanol <=> Acetaldehyde. Ethanol + NAD+ <=> Acetaldehyde + NADH + H+ (R00754, EC 1.1.1.1). Catalysed by S-(hydroxymethyl)glutathione dehydrogenase / alcohol dehydrogenase: LSG25_14605.
(R)-S-Lactoylglutathione => (R)-Lactate. (R)-S-Lactoylglutathione + H2O <=> Glutathione + (R)-Lactate (R01736, EC 3.1.2.6). Catalysed by hydroxyacylglutathione hydrolase: gloB (LSG25_11535).
(R)-Lactaldehyde <=> Methylglyoxal. (R)-Lactaldehyde + NAD+ <=> Methylglyoxal + NADH + H+ (R02527, EC 1.1.1.79). Catalysed by glyoxylate/hydroxypyruvate reductase: LSG25_00095.
(R)-S-Lactoylglutathione <=> Methylglyoxal. (R)-S-Lactoylglutathione <=> Glutathione + Methylglyoxal (R02530, EC 4.4.1.5). Catalysed by lactoylglutathione lyase: gloA (LSG25_07910).

[Compounds on the reference map, across all species]
Pyruvate; Acetyl-CoA; Acetate; Oxaloacetate; Succinate; Formate; Thiamin diphosphate; Phosphoenolpyruvate; Malonyl-CoA; Acetaldehyde; Fumarate; (S)-Malate; (S)-Lactate; Acetyl phosphate; (R)-Lactate; Acetoacetyl-CoA; (S)-Lactaldehyde; Ethanol; Methylglyoxal; (R)-Lactaldehyde; (R)-2-Hydroxybutane-1,2,4-tricarboxylate; (R)-2-Ethylmalate; alpha-Isopropylmalate; Acetylenedicarboxylate; (R)-S-Lactoylglutathione; 2-Hydroxyethylenedicarboxylate; 2-(alpha-Hydroxyethyl)thiamine diphosphate; Acetyl adenylate; 2-Propylmalate; Enzyme N6-(lipoyl)lysine; Enzyme N6-(dihydrolipoyl)lysine; [Dihydrolipoyllysine-residue acetyltransferase] S-acetyldihydrolipoyllysine

[Modules complete in this genome]
CAM (Crassulacean acid metabolism), dark (M00168)
Pyruvate oxidation, pyruvate => acetyl-CoA (M00307)

[Related pathways]
Glycolysis / Gluconeogenesis; Citrate cycle (TCA cycle); Fatty acid biosynthesis; Alanine, aspartate and glutamate metabolism; Glycine, serine and threonine metabolism; Valine, leucine and isoleucine biosynthesis; Lysine biosynthesis; Glyoxylate and dicarboxylate metabolism; Propanoate metabolism; Butanoate metabolism; Nicotinate and nicotinamide metabolism
